Pathway: Lipoic acid metabolism - Paraclostridium bifermentans
KEGG pathway pbif00785
Organism: Paraclostridium bifermentans (Prokaryotes > Bacteria > Clostridia > Paraclostridium)
Derived from the reference map by orthology, which does not show that the pathway is active here.
Only part of this genome's gene assignments is listed here.
Class: Metabolism > Metabolism of cofactors and vitamins

## Glycine cleavage system (module M00621, complete in this genome)
1) Glycine + Lipoylprotein <=> [Protein]-S8-aminomethyldihydrolipoyllysine + CO2 (R03425, EC 1.4.4.2). Catalysed by glycine cleavage system P protein (glycine dehydrogenase) subunit 1: gcvPA (KXZ80_06935), gcvPA (KXZ80_09265); glycine cleavage system P protein (glycine dehydrogenase) subunit 2: gcvPB (KXZ80_06940), gcvPB (KXZ80_09260).
2) [Protein]-S8-aminomethyldihydrolipoyllysine + Tetrahydrofolate <=> Dihydrolipoylprotein + 5,10-Methylenetetrahydrofolate + Ammonia (R04125, EC 2.1.2.10). Catalysed by glycine cleavage system T protein (aminomethyltransferase): gcvT (KXZ80_06930).
3) Dihydrolipoylprotein <=> Lipoylprotein. Dihydrolipoylprotein + NAD+ <=> Lipoylprotein + NADH + H+ (R03815, EC 1.8.1.4). Catalysed by dihydrolipoyl dehydrogenase: lpdA (KXZ80_13925).
4) From the substrate of step 2: Glycine + Tetrahydrofolate => Ammonia + 5,10-Methylenetetrahydrofolate. Glycine + Tetrahydrofolate + NAD+ <=> 5,10-Methylenetetrahydrofolate + Ammonia + CO2 + NADH + H+ (R01221, EC 1.4.1.27). Catalysed by glycine cleavage system P protein (glycine dehydrogenase) subunit 1: gcvPA; glycine cleavage system P protein (glycine dehydrogenase) subunit 2: gcvPB; dihydrolipoyl dehydrogenase: lpdA; glycine cleavage system T protein (aminomethyltransferase): gcvT; glycine cleavage system H protein: gcvH (KXZ80_13895).

## Further reactions
Octanoyl-[acp] => [Glycine cleavage system H]-N6-octanoyl-L-lysine. Octanoyl-[acp] + Glycine cleavage system H <=> [Glycine cleavage system H]-N6-octanoyl-L-lysine + Acyl-carrier protein (R12428, EC 2.3.1.181). Catalysed by lipoyl(octanoyl) transferase: KXZ80_13875.
Enzyme N6-(dihydrolipoyl)lysine <=> Enzyme N6-(lipoyl)lysine. Enzyme N6-(dihydrolipoyl)lysine + NAD+ <=> Enzyme N6-(lipoyl)lysine + NADH + H+ (R07618, EC 1.8.1.4). Catalysed by dihydrolipoyl dehydrogenase: lpdA.

## Modules complete in this genome
Glycine cleavage system (M00621)
Pyruvate oxidation, pyruvate => acetyl-CoA (M00307)
